D-Amino acid metabolism - Halomonas kashgarensis
KEGG pathway hka00470
Organism: Halomonas kashgarensis (Prokaryotes > Bacteria > other Gammaproteobacteria > Halomonas)
The steps and any description are KEGG's general ones. This genome's genes are matched to them by orthology.
Only part of this genome's gene assignments is listed here.
Class: Metabolism > Metabolism of other amino acids

Reactions:
* LL-2,6-Diaminoheptanedioate <=> meso-2,6-Diaminoheptanedioate (R02735, EC 5.1.1.7). Catalysed by diaminopimelate epimerase: dapF (R5M92_15365).
* meso-2,6-Diaminoheptanedioate => L-Lysine. meso-2,6-Diaminoheptanedioate <=> L-Lysine + CO2 (R00451, EC 4.1.1.20). Catalysed by diaminopimelate decarboxylase: lysA (R5M92_15370).
